Organism: Pyrodictium delaneyi Su06, genome GCF_001412615.1 (Crenarchaeota); 7 of 16 orthologous groups of one pathway present.

- RsmA, 16S rRNA A1518 and A1519 N6-dimethyltransferase RsmA/KsgA/DIM1 (COG0030; EC 2.1.1.182): Pyrde_RS02680 (WP_055407970.1, 253 aa)
- RsmB, 16S rRNA C967 or C1407 C5-methylase, RsmB/RsmF family (COG0144; EC 2.1.1.176): Pyrde_RS00225 (WP_055407203.1, 423 aa), Pyrde_RS00545 (WP_055407295.1, 446 aa), Pyrde_RS00855 (WP_055407401.1, 423 aa), Pyrde_RS00975 (WP_180385496.1, 472 aa), Pyrde_RS02440 (WP_055407895.1, 345 aa), Pyrde_RS07970 (WP_055409737.1, 432 aa), Pyrde_RS09510 (WP_055410244.1, 387 aa)
- RsmC, 16S rRNA G1207 or 23S rRNA G1835 methylase RsmC/RlmG (COG2813; EC 2.1.1.172;EC 2.1.1.174): Pyrde_RS05055 (WP_231656810.1, 207 aa)
- IMP4, rRNA maturation protein Rpf1 (COG2136): Pyrde_RS10045 (WP_055410435.1, 217 aa)
- Nop10, rRNA maturation protein Nop10 (COG2260): Pyrde_RS10370 (WP_082419425.1, 66 aa)
- Tsr3, rRNA processing protein Tsr3, pseudoU aminocarboxypropyltransferase (COG2042; EC 2.5.1.-): Pyrde_RS02830 (WP_180385523.1, 235 aa)
- GAR1, rRNA processing protein Gar1 (COG3277): Pyrde_RS00535 (WP_055407291.1, 139 aa)
Not found in this genome: RsmD (COG0742), RsmE (COG1385), RsmG (COG0357), RmsH (COG0275), RsmI (COG0313), RimM (COG0806), RsuA (COG1187), YbeY (COG0319), RlmE (COG0293)

Pathway or system: 16S rRNA modification.
